Pathway: Propanoate metabolism - Geomonas subterranea
KEGG pathway gsub00640
Organism: Geomonas subterranea (Prokaryotes > Bacteria > Thermodesulfobacteriota > Geomonas)
The steps and any description are KEGG's general ones. This genome's genes are matched to them by orthology.
Class: Metabolism > Carbohydrate metabolism

[Propanoyl-CoA metabolism, propanoyl-CoA => succinyl-CoA (module M00741, partly present)]
(1) Propanoyl-CoA => (S)-Methylmalonyl-CoA. Reaction R01859. No gene is listed for this step.
(2) (S)-Methylmalonyl-CoA <=> (R)-Methylmalonyl-CoA. (R)-Methylmalonyl-CoA <=> (S)-Methylmalonyl-CoA (R02765, EC 5.1.99.1). Catalysed by methylmalonyl-CoA/ethylmalonyl-CoA epimerase: mce (KP001_13430).
(3) (R)-Methylmalonyl-CoA <=> Succinyl-CoA (R00833, EC 5.4.99.2). Catalysed by methylmalonyl-CoA mutase, N-terminal domain: KP001_13425; methylmalonyl-CoA mutase, C-terminal domain: KP001_07940.

[Further reactions]
Propanoyl-CoA <=> Propenoyl-CoA. Electron-transferring flavoprotein + Propanoyl-CoA <=> Reduced electron-transferring flavoprotein + Propenoyl-CoA (R04432, EC 1.3.8.1). Catalysed by butyryl-CoA dehydrogenase: KP001_01545, KP001_01565.
(Z)-But-2-ene-1,2,3-tricarboxylate <=> (2S,3R)-3-Hydroxybutane-1,2,3-tricarboxylate. (2S,3R)-3-Hydroxybutane-1,2,3-tricarboxylate <=> (Z)-But-2-ene-1,2,3-tricarboxylate + H2O (R04425, EC 4.2.1.99). Catalysed by aconitate hydratase 2 / 2-methylisocitrate dehydratase: acnB (KP001_00900).
Propanoyl-CoA <=> Propionyladenylate. Propionyladenylate + CoA <=> AMP + Propanoyl-CoA (R00926, EC 6.2.1.1). Catalysed by acetyl-CoA synthetase: KP001_20220.
Propionyladenylate <=> Propanoate. ATP + Propanoate <=> Diphosphate + Propionyladenylate (R01354, EC 6.2.1.1). Catalysed by acetyl-CoA synthetase: KP001_20220.
Propanoyl phosphate <=> Propanoyl-CoA. Propanoyl-CoA + Orthophosphate <=> Propanoyl phosphate + CoA (R00921, EC 2.3.1.8). Catalysed by phosphate acetyltransferase: pta (KP001_04870).
Enzyme N6-(dihydrolipoyl)lysine => Enzyme N6-(lipoyl)lysine. Enzyme N6-(dihydrolipoyl)lysine + NAD+ <=> Enzyme N6-(lipoyl)lysine + NADH + H+ (R07618, EC 1.8.1.4). Catalysed by dihydrolipoyl dehydrogenase: lpdA (KP001_12625).
Propanoate <=> Propanoyl phosphate. ATP + Propanoate <=> ADP + Propanoyl phosphate (R01353, EC 2.7.2.1). Catalysed by acetate kinase: KP001_04865, KP001_14710.
Propenoyl-CoA => Propanoyl-CoA. Propanoyl-CoA + NADP+ <=> Propenoyl-CoA + NADPH + H+ (R00919, EC 1.3.1.-). Catalysed by acrylyl-CoA reductase (NADPH): KP001_18685.
beta-Alanine <=> 3-Oxopropanoate. beta-Alanine + 2-Oxoglutarate <=> 3-Oxopropanoate + L-Glutamate (R00908, EC 2.6.1.19). Catalysed by 4-aminobutyrate aminotransferase: KP001_10490; 4-aminobutyrate aminotransferase / (S)-3-amino-2-methylpropionate transaminase / 5-aminovalerate transaminase: gabT (KP001_06100), gabT (KP001_14895).
Acetyl-CoA => Malonyl-CoA. ATP + Acetyl-CoA + HCO3- <=> ADP + Orthophosphate + Malonyl-CoA (R00742, EC 6.4.1.2). Catalysed by acetyl-CoA carboxylase, biotin carboxylase subunit: accC (KP001_02835); acetyl-CoA carboxylase carboxyl transferase subunit alpha: KP001_10315; acetyl-CoA carboxylase carboxyl transferase subunit beta: accD (KP001_11630); acetyl-CoA carboxylase biotin carboxyl carrier protein: accB (KP001_02830).
Malonyl-CoA <=> Acetyl-CoA. Malonyl-CoA + Pyruvate <=> Acetyl-CoA + Oxaloacetate (R00353, EC 2.1.3.1). Catalysed by methylmalonyl-CoA carboxyltransferase 5S subunit: KP001_14770.
(S)-Methylmalonyl-CoA => Propanoyl-CoA. (S)-Methylmalonyl-CoA <=> Propanoyl-CoA + CO2 (R00923, EC 4.1.1.-). Catalysed by methylmalonyl-CoA decarboxylase: scpB (KP001_12745).
(S)-Methylmalonyl-CoA <=> Propanoyl-CoA. (S)-Methylmalonyl-CoA + Pyruvate <=> Propanoyl-CoA + Oxaloacetate (R00930, EC 2.1.3.1). Catalysed by methylmalonyl-CoA carboxyltransferase 5S subunit: KP001_14770.
Succinate <=> Succinyl-CoA. ATP + Succinate + CoA <=> ADP + Orthophosphate + Succinyl-CoA (R00405, EC 6.2.1.5). Catalysed by succinyl-CoA synthetase alpha subunit: sucD (KP001_02035), sucD (KP001_11065), sucD (KP001_15170); succinyl-CoA synthetase beta subunit: sucC (KP001_02030), sucC (KP001_11070), sucC (KP001_15165).
